Carbon fixation in photosynthetic organisms - Ruminococcaceae bacterium CPB6
KEGG pathway rbp00710
Organism: Ruminococcaceae bacterium CPB6 (Prokaryotes > Bacteria > Clostridia > unclassified Oscillospiraceae)
Derived from the reference map by orthology, which does not show that the pathway is active here.
Class: Metabolism > Energy metabolism

[Reductive pentose phosphate cycle (Calvin cycle) (module M00165, partly present)]
1) CO2 + D-Ribulose 1,5-bisphosphate => 3-Phospho-D-glycerate. Reaction R00024. No gene is listed for this step.
2) 3-Phospho-D-glycerate => 3-Phospho-D-glyceroyl phosphate. ATP + 3-Phospho-D-glycerate <=> ADP + 3-Phospho-D-glyceroyl phosphate (R01512, EC 2.7.2.3). Catalysed by phosphoglycerate kinase: B6259_09105.
3) 3-Phospho-D-glyceroyl phosphate => D-Glyceraldehyde 3-phosphate. D-Glyceraldehyde 3-phosphate + Orthophosphate + NAD+ <=> 3-Phospho-D-glyceroyl phosphate + NADH + H+ (R01061, EC 1.2.1.12). Catalysed by glyceraldehyde 3-phosphate dehydrogenase (phosphorylating): B6259_09055.
4) D-Glyceraldehyde 3-phosphate <=> Glycerone phosphate (R01015, EC 5.3.1.1). Catalysed by triosephosphate isomerase (TIM): B6259_09110.
5) D-Glyceraldehyde 3-phosphate + Glycerone phosphate => D-Fructose 1,6-bisphosphate. D-Fructose 1,6-bisphosphate <=> Glycerone phosphate + D-Glyceraldehyde 3-phosphate (R01068, EC 4.1.2.13). Catalysed by fructose-bisphosphate aldolase, class II: B6259_00415.
6) D-Fructose 1,6-bisphosphate => D-Fructose 6-phosphate. D-Fructose 1,6-bisphosphate + H2O <=> D-Fructose 6-phosphate + Orthophosphate (R00762, EC 3.1.3.11). Catalysed by fructose-1,6-bisphosphatase III: B6259_03380.
7) D-Fructose 6-phosphate + D-Glyceraldehyde 3-phosphate <=> D-Erythrose 4-phosphate + D-Xylulose 5-phosphate (R01067, EC 2.2.1.1). Catalysed by transketolase: B6259_04225, B6259_04230.
8) D-Erythrose 4-phosphate + Glycerone phosphate => Sedoheptulose 1,7-bisphosphate. Sedoheptulose 1,7-bisphosphate <=> Glycerone phosphate + D-Erythrose 4-phosphate (R01829, EC 4.1.2.13). Catalysed by fructose-bisphosphate aldolase, class II: B6259_00415.
9) From the product of step 7: D-Erythrose 4-phosphate + D-Fructose 6-phosphate => Sedoheptulose 7-phosphate + D-Glyceraldehyde 3-phosphate. Reaction R08575. No gene is listed for this step.
10) From the product of step 8: Sedoheptulose 1,7-bisphosphate => Sedoheptulose 7-phosphate. Reaction R01845. No gene is listed for this step.
11) Sedoheptulose 7-phosphate + D-Glyceraldehyde 3-phosphate <=> D-Ribose 5-phosphate + D-Xylulose 5-phosphate (R01641, EC 2.2.1.1). Catalysed by transketolase: B6259_04225, B6259_04230.
12) D-Ribose 5-phosphate <=> D-Ribulose 5-phosphate (R01056, EC 5.3.1.6). Catalysed by ribose 5-phosphate isomerase B: B6259_03510.
13) From the product of step 11: D-Xylulose 5-phosphate => D-Ribulose 5-phosphate. D-Ribulose 5-phosphate <=> D-Xylulose 5-phosphate (R01529, EC 5.1.3.1). Catalysed by ribulose-phosphate 3-epimerase: B6259_10070.
14) D-Ribulose 5-phosphate => D-Ribulose 1,5-bisphosphate. Reaction R01523. No gene is listed for this step.

[Further reactions]
- Pyruvate => Phosphoenolpyruvate. ATP + Pyruvate + Orthophosphate <=> AMP + Phosphoenolpyruvate + Diphosphate (R00206, EC 2.7.9.1). Catalysed by pyruvate, orthophosphate dikinase: B6259_00120.
